Organism: Macrococcoides canis. Proteins placed by automatic annotation (unreviewed entries).

Sub-pathway: L-histidine from 5-phospho-alpha-D-ribose 1-diphosphate
Step 7 of 9: histidinol-phosphate transaminase (EC 2.6.1.9). Genes: hisC (MCCS_06800, A0A1W7AB50)
  L-histidinol phosphate + 2-oxoglutarate = 3-(imidazol-4-yl)-2-oxopropyl phosphate + L-glutamate [RHEA:23744]
Step 8 of 9: histidinol-phosphatase (EC 3.1.3.15). Genes: MCCS_05430 (A0A1W7A9M8)
  L-histidinol phosphate + H2O = L-histidinol + phosphate [RHEA:14465]

Pathway: L-histidine biosynthesis (amino-acid biosynthesis) in Macrococcoides canis.
